A KEGG organism pathway
Organism: Providencia lanzhouensis (Prokaryotes > Bacteria > Enterobacteria > Providencia)
Genes are placed on KEGG's reference pathway by orthology. The organism may not use every step.

Genes:
* rpoB (ACIH2S_01810): (GenBank) DNA-directed RNA polymerase subunit beta [K03043; EC 2.7.7.6]
* rpoC (ACIH2S_01815): (GenBank) DNA-directed RNA polymerase subunit beta' [K03046; EC 2.7.7.6]
* ACIH2S_18555: DNA-directed RNA polymerase subunit alpha [K03040; EC 2.7.7.6]
* rpoZ (ACIH2S_01415): (GenBank) DNA-directed RNA polymerase subunit omega [K03060; EC 2.7.7.6]

Name of this pathway: RNA polymerase - Providencia lanzhouensis
KEGG pathway plaz03020
Class: Genetic Information Processing > Transcription
